Organism: Rattus norvegicus (translated from human by orthology)

Regulation collected from pathway and interaction resources:
A0A0G2JSI8 regulates transcription of [this gene product] [HTRIdb; PMID 20610535]
Foxp3 regulates transcription of [this gene product] [HTRIdb; PMID 20554955]
Binding partners, no direction known: Snap29 [HINT, HuRI; PMID 33961781]; Vamp4 [HPRD, HuRI; PMID 11839770]; Vamp5 [HINT, HuRI, IntAct; PMID 30833792, 33961781, 25416956]; Vps45 [HINT, HPRD, HuRI, IntAct; PMID 33961781, 35271311, 12110575]

Target: Stx16
Identifier: A0A0G2K528